AGORA2 Enterococcus flavescens ERR2221403: Pyrimidine synthesis
Organism: Enterococcus flavescens ERR2221403
23 reactions and 18 genes.

reaction | equation | compartment | EC | gene rule | PMID
Carbamoyl-Phosphate Synthase (Glutamine-Hydrolysing) | 2 ATP + L-glutamine + H2O + Bicarbonate => 2 ADP + Carbamoyl phosphate + L-glutamate + 2 H+ + phosphate | cytosol | 6.3.5.5 | ERR2221403.contigs.RAST.CDS.1441 and ERR2221403.contigs.RAST.CDS.1442 | -
aspartate carbamoyltransferase | L-aspartate + Carbamoyl phosphate => N-Carbamoyl-L-aspartate + H+ + phosphate | cytosol | 2.1.3.2 | ERR2221403.contigs.RAST.CDS.1439 | -
Dihydroorotase | (S)-dihydroorotate + H2O <=> N-Carbamoyl-L-aspartate + H+ | cytosol | 3.5.2.3 | ERR2221403.contigs.RAST.CDS.1440 | -
CTP Synthase (Glutamine) | ATP + L-glutamine + H2O + UTP => ADP + CTP + L-glutamate + 2 H+ + phosphate | cytosol | 6.3.4.2 | ERR2221403.contigs.RAST.CDS.1744 | -
dihydoorotic acid dehydrogenase (quinone8) | (S)-dihydroorotate + Ubiquinone-8 => Orotate + Ubiquinol-8 | cytosol | 1.3.5.2 | (ERR2221403.contigs.RAST.CDS.1444 or ERR2221403.contigs.RAST.CDS.2432) and ERR2221403.contigs.RAST.CDS.1443 | -
Orotidine-5-phosphate pyrophosphate phosphoribosyltransferase | Orotate + 5-Phospho-alpha-D-ribose 1-diphosphate => Orotidine 5-phosphate + Diphosphate | cytosol | 2.4.2.10 | ERR2221403.contigs.RAST.CDS.1446 | -
Orotidine-5-Phosphate Decarboxylase | H+ + Orotidine 5-phosphate => CO2 + UMP | cytosol | 4.1.1.23 | ERR2221403.contigs.RAST.CDS.1445 | -
dihydroorotic acid (menaquinone-8) | (S)-dihydroorotate + Menaquinone 8 => Menaquinol 8 + Orotate | cytosol | 1.3.5.2 | (ERR2221403.contigs.RAST.CDS.1444 or ERR2221403.contigs.RAST.CDS.2432) and ERR2221403.contigs.RAST.CDS.1443 | -
Uridine Kinase (ATP:Uridine) | ATP + Uridine => ADP + H+ + UMP | cytosol | 2.7.1.213, 2.7.1.48 | ERR2221403.contigs.RAST.CDS.804 | -
cytidine kinase (dCTP:Cytidine) | Cytidine + dCTP => CMP + dCDP + H+ | cytosol | 2.7.1.48 | ERR2221403.contigs.RAST.CDS.804 | -
cytidine kinase (dUTP:Cytidine) | Cytidine + dUTP => CMP + dUDP + H+ | cytosol | 2.7.1.48 | ERR2221403.contigs.RAST.CDS.804 | -
cytidine kinase (dATP:Cytidine) | Cytidine + dATP => CMP + dADP + H+ | cytosol | 2.7.1.48 | ERR2221403.contigs.RAST.CDS.804 | -
cytidine kinase (dGTP:Cytidine) | Cytidine + dGTP => CMP + dGDP + H+ | cytosol | 2.7.1.48 | ERR2221403.contigs.RAST.CDS.804 | -
cytidine kinase (dTTP:Cytidine) | Cytidine + dTTP => CMP + dTDP + H+ | cytosol | 2.7.1.48 | ERR2221403.contigs.RAST.CDS.804 | -
uridine kinase (GTP:Uridine) | GTP + Uridine => GDP + H+ + UMP | cytosol | 2.7.1.48 | ERR2221403.contigs.RAST.CDS.804 | -
uridine kinase (ITP:Uridine) | ITP(3-) + Uridine => H+ + IDP(3-) + UMP | cytosol | 2.7.1.48 | ERR2221403.contigs.RAST.CDS.804 | -
uridine kinase (UTP:Uridine) | Uridine + UTP => H+ + UDP + UMP | cytosol | 2.7.1.48 | ERR2221403.contigs.RAST.CDS.804 | -
uridine kinase (dCTP:Uridine) | dCTP + Uridine => dCDP + H+ + UMP | cytosol | 2.7.1.48 | ERR2221403.contigs.RAST.CDS.804 | -
uridine kinase (dUTP:Uridine) | dUTP + Uridine => dUDP + H+ + UMP | cytosol | 2.7.1.48 | ERR2221403.contigs.RAST.CDS.804 | -
uridine kinase (dATP:Uridine) | dATP + Uridine => dADP + H+ + UMP | cytosol | 2.7.1.48 | ERR2221403.contigs.RAST.CDS.804 | -
uridine kinase (dGTP:Uridine) | dGTP + Uridine => dGDP + H+ + UMP | cytosol | 2.7.1.48 | ERR2221403.contigs.RAST.CDS.804 | -
uridine kinase (dTTP:Uridine) | dTTP + Uridine => dTDP + H+ + UMP | cytosol | 2.7.1.48 | ERR2221403.contigs.RAST.CDS.804 | -
yUMP synthetase | alpha-D-Ribose 5-phosphate + uracil <=> H2O + Pseudouridine 5-phosphate | cytosol | 4.2.1.70 | (ERR2221403.contigs.RAST.CDS.887 and (ERR2221403.contigs.RAST.CDS.3446 or ERR2221403.contigs.RAST.CDS.3208)) or (ERR2221403.contigs.RAST.CDS.1436 and unknown gene and ERR2221403.contigs.RAST.CDS.2007 and unknown genes and (ERR2221403.contigs.RAST.CDS.288 or ERR2221403.contigs.RAST.CDS.802)) | -